EMBL GEMs Williamsia muralis NBRC 105860: Nucleotide Metabolism
Organism: Williamsia muralis NBRC 105860
3 reactions and 3 genes.
The model file names no subsystems; reactions are grouped by the subsystem or pathway that their identifiers have in BiGG, VMH, KEGG or MetaCyc, so a group may be only a fragment of its pathway.

- AMP + Inorganic triphosphate ⇌ ADP + Diphosphate in the cytosol. Adenylate kinase (Inorganic triphosphate) (EC 2.7.4.3), encoded by WP_023955945.1.
- ATP + Ammonium + UTP → ADP + CTP + 2 H+ + Phosphate in the cytosol. CTP synthase  NH3 (EC 6.3.4.2), encoded by WP_084248275.1.
- H+ + H2O + 5-Methylcytosine ⇌ Ammonium + Thymine in the cytosol. 5-Methylcytosine aminohydrolase (EC 3.5.4.1), encoded by WP_023956658.1.